Pathway: Vitamin B6 metabolism - Musca domestica (house fly)
KEGG pathway mde00750
Organism: Musca domestica (house fly) (Eukaryotes > Animals > Insects > Diptera)
The steps and any description are KEGG's general ones. This genome's genes are matched to them by orthology.
Class: Metabolism > Metabolism of cofactors and vitamins

Reactions:
2-Oxo-3-hydroxy-4-phosphobutanoate <=> O-Phospho-4-hydroxy-L-threonine. O-Phospho-4-hydroxy-L-threonine + 2-Oxoglutarate <=> 2-Oxo-3-hydroxy-4-phosphobutanoate + L-Glutamate (R05085, EC 2.6.1.52). Catalysed by phosphoserine aminotransferase: 101892771.
Pyridoxine phosphate => Pyridoxal phosphate. Pyridoxine phosphate + Oxygen <=> Hydrogen peroxide + Pyridoxal phosphate (R00278, EC 1.4.3.5). Catalysed by pyridoxamine 5'-phosphate oxidase: sgll (101892679).
Pyridoxal => Pyridoxal phosphate. ATP + Pyridoxal <=> ADP + Pyridoxal phosphate (R00174, EC 2.7.1.35). Catalysed by pyridoxine kinase: 101899888.
Pyridoxal phosphate => Pyridoxal. Pyridoxal phosphate + H2O <=> Pyridoxal + Orthophosphate (R00173, EC 3.1.3.74). Catalysed by pyridoxal phosphate phosphatase PHOSPHO2: 101891971.
Pyridoxine <=> Pyridoxal. Pyridoxine + Oxygen <=> Pyridoxal + Hydrogen peroxide (R01711, EC 1.4.3.5). Catalysed by pyridoxamine 5'-phosphate oxidase: sgll.
Pyridoxine => Pyridoxine phosphate. ATP + Pyridoxine <=> ADP + Pyridoxine phosphate (R01909, EC 2.7.1.35). Catalysed by pyridoxine kinase: 101899888.
Pyridoxine phosphate => Pyridoxine. Pyridoxine + Orthophosphate <=> Pyridoxine phosphate + H2O (R01911, EC 3.1.3.74). Catalysed by pyridoxal phosphate phosphatase PHOSPHO2: 101891971.
Pyridoxamine phosphate => Pyridoxal phosphate. Pyridoxamine phosphate + H2O + Oxygen <=> Pyridoxal phosphate + Ammonia + Hydrogen peroxide (R00277, EC 1.4.3.5). Catalysed by pyridoxamine 5'-phosphate oxidase: sgll.
Pyridoxamine <=> Pyridoxal. Pyridoxamine + H2O + Oxygen <=> Pyridoxal + Ammonia + Hydrogen peroxide (R01710, EC 1.4.3.5). Catalysed by pyridoxamine 5'-phosphate oxidase: sgll.
Pyridoxamine => Pyridoxamine phosphate. ATP + Pyridoxamine <=> ADP + Pyridoxamine phosphate (R02493, EC 2.7.1.35). Catalysed by pyridoxine kinase: 101899888.
Pyridoxamine phosphate => Pyridoxamine. Pyridoxamine + Orthophosphate <=> Pyridoxamine phosphate + H2O (R02494, EC 3.1.3.74). Catalysed by pyridoxal phosphate phosphatase PHOSPHO2: 101891971.
